Acinetobacter baumannii CMC-MDR-Ab59
====================================

Carbohydrate-active enzymes of this genome, by CAZy family (locus or protein name [GenBank protein]).
Taxonomy ID: 470
Lineage: cellular organisms; Bacteria; Pseudomonadati; Pseudomonadota; Gammaproteobacteria; Moraxellales; Moraxellaceae; Acinetobacter; Acinetobacter calcoaceticus/baumannii complex
Glycoside Hydrolases (GH) in 16 proteins; GlycosylTransferases (GT) in 24 proteins; Carbohydrate Esterases (CE) in 4 proteins; Carbohydrate-Binding Modules (CBM) in 6 proteins

GH3 (1): AOT17_16125 [APQ90512.1]
GH23 (4): AOT17_03985 [APQ88191.1]; AOT17_04000 [APQ88194.1]; AOT17_02325 [APQ87891.1]; AOT17_17835 [APQ91104.1]
GH23+CBM50+CBM50+CBM50+CBM50+CBM50+CBM50+CBM50+CBM50 (1): AOT17_12645 [APQ89857.1]
GH24 (1): AOT17_19135 [APQ91164.1]
GH25 (1): AOT17_17790 [APQ90824.1]
GH103 (2): AOT17_18730 [APQ90993.1]; AOT17_05535 [APQ88486.1]
GH108 (3): AOT17_07420 [APQ88845.1]; AOT17_12770 [APQ91079.1]; AOT17_12065 [APQ89746.1]
GHnc (2): AOT17_04450 [APQ88280.1]; AOT17_05530 [APQ88485.1]
GT2 (8): AOT17_16025 [APQ90493.1]; AOT17_13585 [APQ90037.1]; AOT17_06450 [APQ88658.1]; AOT17_04155 [APQ88223.1]; AOT17_02730 [APQ87960.1]; AOT17_05980 [APQ88570.1]; AOT17_04655 [APQ88319.1]; AOT17_18405 [APQ90937.1]
GT4 (3): AOT17_16115 [APQ90510.1]; AOT17_16435 [APQ90572.1]; AOT17_02735 [APQ87961.1]
GT19 (1): AOT17_09660 [APQ89276.1]
GT20 (1): AOT17_14750 [APQ90252.1]
GT25 (1): AOT17_02745 [APQ87963.1]
GT28 (1): AOT17_00725 [APQ87591.1]
GT30 (1): AOT17_00860 [APQ87617.1]
GT51 (3): AOT17_01460 [APQ87725.1]; AOT17_13340 [APQ89988.1]; AOT17_05710 [APQ88520.1]
GT118 (1): AOT17_18425 [APQ90941.1]
GT119 (2): AOT17_05540 [APQ88487.1]; AOT17_17355 [APQ90740.1]
GTnc (2): AOT17_18410 [APQ90938.1]; AOT17_18445 [APQ90945.1]
CE4 (2): AOT17_00655 [APQ87577.1]; AOT17_06445 [APQ88657.1]
CE4+GH153 (1): AOT17_13590 [APQ90038.1]
CE11 (1): AOT17_00755 [APQ87597.1]
CBM50 (5): AOT17_14665 [APQ90235.1]; AOT17_04935 [APQ88375.1]; AOT17_17905 [APQ90841.1]; AOT17_19325 [APQ91202.1]; AOT17_00575 [APQ87562.1]